# Exopolysaccharide biosynthesis - Shewanella livingstonensis
KEGG pathway slj00543
Organism: Shewanella livingstonensis (Prokaryotes > Bacteria > other Gammaproteobacteria > Shewanella)
Genes are placed on KEGG's reference pathway by orthology. The organism may not use every step.
Class: Metabolism > Glycan biosynthesis and metabolism

Extracellular polysaccharides or exopolysaccharides (EPS) are diverse macromolecules synthesized by microorganisms and secreted into the surrounding environment. Major parts of biofilms for bacterial communities are formed by exopolysaccharides, such as colonic acid, alginate, Psl polysaccharide, poly-N-acetyl-glucosamine and vibrio polysaccharide. Other examples of EPSs include amylovoran and stewartan in plant-pathogenic bacteria, as well as industrially used xanthan.

Genes:
EGC82_14400: undecaprenyl-phosphate glucose phosphotransferase [K03606; EC 2.7.8.31]
wecA (EGC82_16295): undecaprenyl-phosphate alpha-N-acetylglucosaminyl 1-phosphate transferase [K02851; EC 2.7.8.33, 2.7.8.35]
wecA (EGC82_16300): undecaprenyl-phosphate alpha-N-acetylglucosaminyl 1-phosphate transferase [K02851; EC 2.7.8.33, 2.7.8.35]
cysE (EGC82_08955): serine O-acetyltransferase [K00640; EC 2.3.1.30]
EGC82_14440: glycosyltransferase family 2 protein [K16557; EC 2.4.-.-]
EGC82_14435: glycosyltransferase family 2 protein [K16556; EC 2.4.-.-]
EGC82_14405: glycosyltransferase family 2 protein [K16555; EC 2.4.-.-]
EGC82_14430: glycosyltransferase family 2 protein [K16564; EC 2.4.-.-]
EGC82_14415: glycosyltransferase family 2 protein [K16562; EC 2.4.-.-]
